# Parvg
Organism: Mus musculus (translated from human by orthology)
Evidence: text mining, prediction, high-throughput screens or automatic expansion of pathway diagrams; not curated as such by hand
Identifier: Q9ERD8
Protein name: Gamma-parvin

Text-mined or predicted regulation:
- Transcription factors without a cited paper, each regulates transcription of Parvg: Ep300, Max, Nanog [ENCODE-distal]; Rfx5 [ENCODE-proximal]; Sox2 [HOCOMOCO, PAZAR, DoRothEA confidence C]; Stat1 [PAZAR, DoRothEA confidence D]; Znf207 [ReMap, DoRothEA confidence D]